N(7)-methylguanine-tRNA biosynthesis in Microbulbifer donghaiensis

Class: tRNA modification. Proteins placed by automatic annotation (unreviewed entries).

Member: tRNA (guanine(46)-N(7))-methyltransferase (EC 2.1.1.33). Genes: trmB (SAMN04487965_1818, A0A1M5ACL8)
  guanosine(46) in tRNA + S-adenosyl-L-methionine = N(7)-methylguanosine(46) in tRNA + S-adenosyl-L-homocysteine [RHEA:42708]
